Carbon fixation pathways in prokaryotes - Saprospira grandis
KEGG pathway sgn00720
Organism: Saprospira grandis (Prokaryotes > Bacteria > Bacteroidota > Saprospira)
The steps and any description are KEGG's general ones. This genome's genes are matched to them by orthology.
Class: Metabolism > Energy metabolism

## Reactions
* Acetyl-CoA => Malonyl-CoA. ATP + Acetyl-CoA + HCO3- <=> ADP + Orthophosphate + Malonyl-CoA (R00742, EC 6.4.1.2). Catalysed by acetyl-CoA carboxylase, biotin carboxylase subunit: accC (SGRA_2635); acetyl-CoA carboxylase carboxyl transferase subunit alpha: accA (SGRA_3364); acetyl-CoA carboxylase carboxyl transferase subunit beta: accD (SGRA_0648); acetyl-CoA carboxylase biotin carboxyl carrier protein: accB (SGRA_2634).
* (S)-Methylmalonyl-CoA => (R)-Methylmalonyl-CoA. (R)-Methylmalonyl-CoA <=> (S)-Methylmalonyl-CoA (R02765, EC 5.1.99.1). Catalysed by methylmalonyl-CoA/ethylmalonyl-CoA epimerase: gloA (SGRA_0556).
* (R)-Methylmalonyl-CoA <=> Succinyl-CoA (R00833, EC 5.4.99.2). Catalysed by methylmalonyl-CoA mutase: SGRA_1806, SGRA_2576.
* Succinate <=> Fumarate. Quinone + Succinate <=> Hydroquinone + Fumarate (R02164, EC 1.3.5.1). Catalysed by succinate dehydrogenase flavoprotein subunit: sdhA (SGRA_2255); succinate dehydrogenase iron-sulfur subunit: sdhB (SGRA_2256); succinate dehydrogenase cytochrome b subunit: sdhC (SGRA_2254).
* Fumarate <=> (S)-Malate. (S)-Malate <=> Fumarate + H2O (R01082, EC 4.2.1.2). Catalysed by fumarate hydratase, class II: fumC (SGRA_1618).
* Acetoacetyl-CoA => Acetyl-CoA. 2 Acetyl-CoA <=> CoA + Acetoacetyl-CoA (R00238, EC 2.3.1.9). Catalysed by acetyl-CoA C-acetyltransferase: atoB (SGRA_0116), atoB (SGRA_0779).
* Oxaloacetate => (S)-Malate. (S)-Malate + NAD+ <=> Oxaloacetate + NADH + H+ (R00342, EC 1.1.1.37). Catalysed by malate dehydrogenase: mdh (SGRA_0963).
* Succinate => Succinyl-CoA. ATP + Succinate + CoA <=> ADP + Orthophosphate + Succinyl-CoA (R00405, EC 6.2.1.5). Catalysed by succinyl-CoA synthetase alpha subunit: sucD (SGRA_2007); succinyl-CoA synthetase beta subunit: sucC (SGRA_3687).
* 2-Oxoglutarate => Isocitrate. Isocitrate + NADP+ <=> 2-Oxoglutarate + CO2 + NADPH + H+ (R00267, EC 1.1.1.42). Catalysed by isocitrate dehydrogenase: icd (SGRA_0715), icd (SGRA_2772).
* Isocitrate => cis-Aconitate. Isocitrate <=> cis-Aconitate + H2O (R01900, EC 4.2.1.3). Catalysed by aconitate hydratase: acnA (SGRA_3666).
* cis-Aconitate => Citrate. Citrate <=> cis-Aconitate + H2O (R01325, EC 4.2.1.3). Catalysed by aconitate hydratase: acnA.
* 10-Formyltetrahydrofolate => 5,10-Methenyltetrahydrofolate. 5,10-Methenyltetrahydrofolate + H2O <=> 10-Formyltetrahydrofolate + H+ (R01655, EC 3.5.4.9). Catalysed by methylenetetrahydrofolate dehydrogenase (NADP+) / methenyltetrahydrofolate cyclohydrolase: folD (SGRA_2599).
* 5,10-Methenyltetrahydrofolate => 5,10-Methylenetetrahydrofolate. 5,10-Methylenetetrahydrofolate + NADP+ <=> 5,10-Methenyltetrahydrofolate + NADPH (R01220, EC 1.5.1.5). Catalysed by methylenetetrahydrofolate dehydrogenase (NADP+) / methenyltetrahydrofolate cyclohydrolase: folD.
* 5,10-Methylenetetrahydrofolate => 5-Methyltetrahydrofolate. 5-Methyltetrahydrofolate + NAD+ <=> 5,10-Methylenetetrahydrofolate + NADH + H+ (R07168, EC 1.5.1.54). Catalysed by methylenetetrahydrofolate reductase (NADH): metF (SGRA_1496).
* Acetate => Acetyl-CoA. ATP + Acetate + CoA <=> AMP + Diphosphate + Acetyl-CoA (R00235, EC 6.2.1.1). Catalysed by acetyl-CoA synthetase: acs (SGRA_3448).
